Bacillus cereus MBGJa3

Carbohydrate-active enzymes of this genome, by CAZy family (locus or protein name [GenBank protein]).
Taxonomy ID: 1396
Lineage: cellular organisms; Bacteria; Bacillati; Bacillota; Bacilli; Caryophanales; Bacillaceae; Bacillus; group; Bacillus cereus
Glycoside Hydrolases (GH) in 49 proteins; GlycosylTransferases (GT) in 48 proteins; Polysaccharide Lyases (PL) in 7 proteins; Carbohydrate Esterases (CE) in 12 proteins; Carbohydrate-Binding Modules (CBM) in 23 proteins

GH1 (4): C1T25_20220 [AUZ28415.1]; C1T25_03670 [AUZ25413.1]; C1T25_20150 [AUZ28401.1]; C1T25_02360 [AUZ25188.1]
GH3 (1): C1T25_01440 [AUZ25029.1]
GH4 (4): C1T25_15315 [AUZ27531.1]; C1T25_04340 [AUZ25536.1]; C1T25_19875 [AUZ28350.1]; C1T25_04865 [AUZ25629.1]
GH5+CBM3 (1): C1T25_10255 [AUZ28685.1]
GH11 (1): C1T25_10825 [AUZ26706.1]
GH13 (4): C1T25_17735 [AUZ27961.1]; C1T25_02065 [AUZ25132.1]; C1T25_15925 [AUZ27628.1]; C1T25_04675 (TreC) [AUZ25594.1]
GH13+CBM26 (1): C1T25_02165 [AUZ25152.1]
GH16 (1): C1T25_17190 [AUZ27862.1]
GH18 (1): C1T25_17465 [AUZ27912.1]
GH23 (2): C1T25_10880 [AUZ26716.1]; C1T25_06625 [AUZ28655.1]
GH26 (1): C1T25_03690 [AUZ25417.1]
GH30 (1): C1T25_10275 [AUZ26615.1]
GH32 (3): C1T25_13575 [AUZ27205.1]; C1T25_19545 [AUZ28293.1]; C1T25_17685 [AUZ27953.1]
GH32+CBM66 (1): C1T25_13715 [AUZ27227.1]
GH42 (2): C1T25_04315 [AUZ25531.1]; C1T25_17520 [AUZ27922.1]
GH43 (2): C1T25_20285 [AUZ28423.1]; C1T25_14625 [AUZ27401.1]
GH43+CBM6 (1): C1T25_10280 [AUZ26616.1]
GH43+CBM91 (1): C1T25_09880 [AUZ26547.1]
GH46 (1): C1T25_13640 [AUZ27216.1]
GH51 (2): C1T25_14580 [AUZ27393.1]; C1T25_14465 [AUZ27370.1]
GH53 (1): C1T25_17515 [AUZ27921.1]
GH65 (1): C1T25_17740 [AUZ27962.1]
GH68 (1): C1T25_17680 [AUZ27952.1]
GH73 (2): C1T25_15815 [AUZ27609.1]; C1T25_18400 [AUZ28083.1]
GH105 (2): C1T25_15225 [AUZ27514.1]; C1T25_04270 [AUZ25522.1]
GH126 (1): C1T25_02825 [AUZ25274.1]
GH171 (1): C1T25_01435 [AUZ25028.1]
GT1 (3): C1T25_11015 [AUZ26741.1]; C1T25_03610 [AUZ25402.1]; C1T25_07015 [AUZ26007.1]
GT2 (17): C1T25_17600 [AUZ27938.1]; C1T25_02840 [AUZ25276.1]; C1T25_07640 [AUZ26127.1]; C1T25_05055 [AUZ25667.1]; C1T25_18310 [AUZ28066.1]; C1T25_17615 [AUZ27941.1]; C1T25_19515 [AUZ28288.1]; C1T25_11215 [AUZ26775.1]; C1T25_07525 [AUZ26105.1]; C1T25_19475 [AUZ28282.1]; C1T25_04435 [AUZ25550.1]; C1T25_17590 [AUZ27936.1]; C1T25_18245 [AUZ28055.1]; C1T25_18355 [AUZ28074.1]; C1T25_18280 [AUZ28060.1]; C1T25_18345 [AUZ28072.1]; C1T25_07385 [AUZ26079.1]
GT4 (10): C1T25_18315 [AUZ28067.1]; C1T25_18265 [AUZ28058.1]; C1T25_15625 [AUZ27589.1]; C1T25_17620 [AUZ27942.1]; C1T25_12940 [AUZ27094.1]; C1T25_15610 [AUZ27586.1]; C1T25_18240 [AUZ28761.1]; C1T25_17610 [AUZ27940.1]; C1T25_18320 (fragment) [AUZ28068.1]; C1T25_11655 (BshA) [AUZ26858.1]
GT5 (1): C1T25_15645 [AUZ27593.1]
GT8 (1): C1T25_19790 [AUZ28335.1]
GT26 (1): C1T25_18370 [AUZ28077.1]
GT28 (3): C1T25_11365 [AUZ26805.1]; C1T25_07620 [AUZ26124.1]; C1T25_08595 (MurG) [AUZ26305.1]
GT35 (1): C1T25_15640 [AUZ27592.1]
GT51 (4): C1T25_19280 [AUZ28245.1]; C1T25_05885 [AUZ25806.1]; C1T25_11585 [AUZ26846.1]; C1T25_16040 [AUZ27649.1]
GT119 (3): C1T25_19585 [AUZ28301.1]; C1T25_08590 [AUZ26304.1]; C1T25_08400 [AUZ26267.1]
GT122 (1): C1T25_17605 [AUZ27939.1]
GTnc (3): C1T25_04440 [AUZ25551.1]; C1T25_19445 [AUZ28276.1]; C1T25_04430 [AUZ25549.1]
PL1 (2): C1T25_04560 [AUZ25573.1]; C1T25_10610 [AUZ26673.1]
PL3 (1): C1T25_17945 [AUZ27999.1]
PL9 (1): C1T25_18710 [AUZ28140.1]
PL11 (2): C1T25_04295 [AUZ25527.1]; C1T25_04300 [AUZ25528.1]
PL26 (1): C1T25_04320 [AUZ25532.1]
CE4 (6): C1T25_05640 [AUZ25761.1]; C1T25_01340 (PdaB) [AUZ25012.1]; C1T25_04755 (PdaA) [AUZ25610.1]; C1T25_06955 [AUZ25995.1]; C1T25_00965 (PdaB) [AUZ24939.1]; C1T25_09340 [AUZ26449.1]
CE7 (1): C1T25_02240 [AUZ25167.1]
CE9 (1): C1T25_17975 (NagA) [AUZ28005.1]
CE12 (3): C1T25_20180 [AUZ28407.1]; C1T25_04310 [AUZ25530.1]; C1T25_04280 [AUZ25524.1]
CE14 (1): C1T25_11660 (Bshb1) [AUZ26859.1]
CBM34+GH13 (1): C1T25_17765 [AUZ28756.1]
CBM48+GH13 (1): C1T25_15660 [AUZ27596.1]
CBM50 (7): C1T25_14120 [AUZ27303.1]; C1T25_07280 [AUZ26058.1]; C1T25_07140 [AUZ26031.1]; C1T25_07970 [AUZ28668.1]; C1T25_07345 [AUZ26071.1]; C1T25_11940 [AUZ26913.1]; C1T25_14260 [AUZ27331.1]
CBM50+CBM50 (1): C1T25_10920 [AUZ26724.1]
CBM50+CBM50+CBM50 (1): C1T25_05515 [AUZ25739.1]
CBM50+CBM50+CBM50+CBM50 (2): C1T25_05490 [AUZ25734.1]; C1T25_11010 [AUZ26740.1]
CBM50+CBM50+GH18 (2): C1T25_03605 [AUZ25401.1]; C1T25_00055 [AUZ24781.1]
CBM63 (1): C1T25_10600 [AUZ26671.1]
CBM68+CBM48+GH13 (1): C1T25_15135 (PulA) [AUZ27497.1]